Pyridoxal 5'-phosphate biosynthesis

Organism: Oryza sativa Indica Group
Source: Plant Reactome R-OSI-1119594; GO: pyridoxal 5'-phosphate biosynthetic process (GO:0042823)

Inferred computationally, by protein orthology, from the curated rice pathway; names of forms and residue numbers follow that pathway's proteins.

Parent pathway: Cofactor biosyntheses

Steps (the source gives no order):

Step 1. 1-deoxy-D-xylulose-5-phosphate synthase
Reaction: D-glyceraldehyde-3-phosphate + PYR -> 1-deoxy-D-xylulose 5-phosphate + CO2
Compartment: cytosol
Enzyme or catalyst: 1-deoxy-D-xylulose-5-phosphate synthase, 1-deoxy-D-xylulose-5-phosphate synthase activity (EC 2.2.1.7)
Where:
  D-glyceraldehyde-3-phosphate = glyceraldehyde 3-phosphate
  PYR = pyruvate
  1-deoxy-D-xylulose-5-phosphate synthase = any of BGIOSGA018065, BGIOSGA025304, BGIOSGA021950
Leads on, in another pathway, to: 2-C-methyl-D-erythritol-4-phosphate+NADP+->1-deoxy-D-xylulose 5-phosphate+NADPH (in Methylerythritol phosphate pathway)

Step 2. pyridoxal 5'-phosphate synthase
Reaction: PDXP + O2 -> H2O2 + PXLP
Compartment: cytosol
Enzyme or catalyst: pyridoxal 5'-phosphate synthase, pyridoxamine phosphate oxidase activity (EC 1.4.3.5)
Where:
  PDXP = pyridoxine 5'-phosphate
  PXLP = pyridoxal 5'-phosphate(2-)
  pyridoxal 5'-phosphate synthase = any of BGIOSGA011710, BGIOSGA007538, BGIOSGA032036

Participating genes (6): BGIOSGA007538, BGIOSGA011710, BGIOSGA018065, BGIOSGA021950, BGIOSGA025304, BGIOSGA032036